Purine and Pyrimidine Biosynthesis in Blautia schinkii DSM 10518
Subsystem of EMBL GEMs Blautia schinkii DSM 10518, a genome-scale metabolic model of Blautia schinkii DSM 10518. It holds 22 reactions and 24 genes.
The model file names no subsystems; reactions are grouped by the subsystem or pathway that their identifiers have in BiGG, VMH, KEGG or MetaCyc, so a group may be only a fragment of its pathway.

reaction | equation | compartment | EC | gene rule | PMID
ADSS: Adenylosuccinate synthase | L-Aspartate + GTP + IMP → N6-(1,2-Dicarboxyethyl)-AMP + GDP + 2 H+ + Phosphate | cytosol | 6.3.4.4 | WP_044936928.1 | -
ADSL1r: Adenylsuccinate lyase | N6-(1,2-Dicarboxyethyl)-AMP ⇌ AMP + Fumarate | cytosol | 4.3.2.2 | WP_044936933.1 | -
ADSL2r: Adenylosuccinate lyase | (S)-2-[5-Amino-1-(5-phospho-D-ribosyl)imidazole-4-carboxamido]succinate ⇌ 5-Amino-1-(5-Phospho-D-ribosyl)imidazole-4-carboxamide + Fumarate | cytosol | 4.3.2.2 | WP_044936933.1 | -
AICART: Phosphoribosylaminoimidazolecarboxamide formyltransferase | 10-Formyltetrahydrofolate + 5-Amino-1-(5-Phospho-D-ribosyl)imidazole-4-carboxamide ⇌ 5-Formamido-1-(5-phospho-D-ribosyl)imidazole-4-carboxamide + 5,6,7,8-Tetrahydrofolate | cytosol | 2.1.2.3 | WP_044939731.1 | -
IMPC: IMP cyclohydrolase | H2O + IMP ⇌ 5-Formamido-1-(5-phospho-D-ribosyl)imidazole-4-carboxamide | cytosol | 3.5.4.10 | WP_044939731.1 | -
GARFT: Phosphoribosylglycinamide formyltransferase | 10-Formyltetrahydrofolate + N1-(5-Phospho-D-ribosyl)glycinamide ⇌ N2-Formyl-N1-(5-phospho-D-ribosyl)glycinamide + H+ + 5,6,7,8-Tetrahydrofolate | cytosol | 2.1.2.2 | WP_044945615.1 | -
PRFGS: Phosphoribosylformylglycinamidine synthase | ATP + N2-Formyl-N1-(5-phospho-D-ribosyl)glycinamide + L-Glutamine + H2O → ADP + 2-(Formamido)-N1-(5-phospho-D-ribosyl)acetamidine + L-Glutamate + H+ + Phosphate | cytosol | 6.3.5.3 | WP_044946817.1 | -
PRAIS: Phosphoribosylaminoimidazole synthase | ATP + 2-(Formamido)-N1-(5-phospho-D-ribosyl)acetamidine → ADP + 5-amino-1-(5-phospho-D-ribosyl)imidazole + 2 H+ + Phosphate | cytosol | 6.3.3.1 | WP_044945617.1 | -
AIRC2: Phosphoribosylaminoimidazole carboxylase | 5-amino-1-(5-phospho-D-ribosyl)imidazole + ATP + Bicarbonate → 5-phosphoribosyl-5-carboxyaminoimidazole + ADP + H+ + Phosphate | cytosol | 6.3.4.18 | WP_044936688.1 | -
AIRC3: Phosphoribosylaminoimidazole carboxylase (mutase rxn) | 5-amino-1-(5-phospho-D-ribosyl)imidazole-4-carboxylate ⇌ 5-phosphoribosyl-5-carboxyaminoimidazole | cytosol | 5.4.99.18 | WP_044936688.1 | -
ASPCT: Aspartate carbamoyltransferase | L-Aspartate + Carbamoyl phosphate → N-Carbamoyl-L-aspartate + H+ + Phosphate | cytosol | 2.1.3.2 | WP_044943393.1 and WP_044943576.1 | -
DHORTS: Dihydroorotase | (S)-Dihydroorotate + H2O ⇌ N-Carbamoyl-L-aspartate + H+ | cytosol | 3.5.2.3 | WP_044945643.1 | -
CTPS2: CTP synthase (glutamine) | ATP + L-Glutamine + H2O + UTP → ADP + CTP + L-Glutamate + 2 H+ + Phosphate | cytosol | 6.3.4.2 | WP_044940252.1 | -
DHORDi: Dihydoorotic acid dehydrogenase  irreversible | (S)-Dihydroorotate + O2 → Hydrogen peroxide + Orotate | cytosol | 1.3.99.11 | WP_044945635.1 and WP_044945638.1 | -
ORPT: Orotate phosphoribosyltransferase | Orotidine 5'-phosphate + Diphosphate ⇌ Orotate + 5-Phospho-alpha-D-ribose 1-diphosphate | cytosol | 2.4.2.10 | WP_044945632.1 | -
GLUPRT: Glutamine phosphoribosyldiphosphate amidotransferase | L-Glutamine + H2O + 5-Phospho-alpha-D-ribose 1-diphosphate → L-Glutamate + Diphosphate + 5-Phospho-beta-D-ribosylamine | cytosol | 2.4.2.14 | WP_044940250.1 | -
PRAGSr: Phosphoribosylglycinamide synthase | ATP + Glycine + 5-Phospho-beta-D-ribosylamine ⇌ ADP + N1-(5-Phospho-D-ribosyl)glycinamide + H+ + Phosphate | cytosol | 6.3.4.13 | WP_044945613.1 | -
IMPD: IMP dehydrogenase | H2O + IMP + NAD+ → H+ + NADH + Xanthosine 5'-phosphate | cytosol | 1.1.1.205 | WP_006567762.1 or WP_044939737.1 | -
GMPS2: GMP synthase | ATP + L-Glutamine + H2O + Xanthosine 5'-phosphate → AMP + L-Glutamate + GMP + 2 H+ + Diphosphate | cytosol | 6.3.5.2 | WP_044944181.1 or WP_044944432.1 | -
GK2: Guanylate kinase  GMPdATP | DATP + GMP ⇌ DADP + GDP | cytosol | 2.7.4.8 | WP_044948078.1 | -
OMPDC: Orotidine-5'-phosphate decarboxylase | H+ + Orotidine 5'-phosphate → CO2 + UMP | cytosol | 4.1.1.23 | WP_044945641.1 | -
PRASCSi: Phosphoribosylaminoimidazolesuccinocarboxamide synthase | 5-amino-1-(5-phospho-D-ribosyl)imidazole-4-carboxylate + L-Aspartate + ATP → (S)-2-[5-Amino-1-(5-phospho-D-ribosyl)imidazole-4-carboxamido]succinate + ADP + H+ + Phosphate | cytosol | 6.3.2.6 | WP_044937346.1 or WP_044947002.1 | -

Genes: WP_044936933.1, WP_044936928.1, WP_044939731.1, WP_044936688.1, WP_044943393.1, WP_044943576.1, WP_044940252.1, WP_044945635.1, WP_044945638.1, WP_044945643.1, WP_044945615.1, WP_044948078.1, WP_044940250.1, WP_044944181.1, WP_044944432.1, WP_006567762.1, WP_044939737.1, WP_044945641.1, WP_044945632.1, WP_044945613.1, WP_044945617.1, WP_044937346.1, WP_044947002.1, WP_044946817.1